4-aminobutanoate degradation in Tigriopus californicus

Class: Amino-acid degradation. Proteins placed by automatic annotation (unreviewed entries).

Other members. Genes: TCAL_05074 (A0A553NTV6)
